Organism: Cryobacterium arcticum. Proteins placed by automatic annotation (unreviewed entries).

Sub-pathway: protein N(6)-(lipoyl)lysine from octanoyl-[acyl-carrier-protein]
Step 1 of 2: lipoyl(octanoyl) transferase (EC 2.3.1.181). Genes: lipB (PA27867_1699, A0A1B1BJP5), lipB (CTB96_14910, A0A317ZS45)
  octanoyl-[ACP] + L-lysyl-[protein] = N(6)-octanoyl-L-lysyl-[protein] + holo-[ACP] + H(+) [RHEA:17665]
Step 2 of 2: lipoyl synthase (EC 2.8.1.8). Genes: lipA (PA27867_1698, A0A1B1BJ68), lipA (CTB96_14915, A0A317ZN57)
  [[Fe-S] cluster scaffold protein carrying a second [4Fe-4S](2+) cluster] + N(6)-octanoyl-L-lysyl-[protein] + 2 oxidized [2Fe-2S]-[ferredoxin] + 2 S-adenosyl-L-methionine + 4 H(+) = [[Fe-S] cluster scaffold protein] + N(6)-[(R)-dihydrolipoyl]-L-lysyl-[protein] + 4 Fe(3+) + 2 hydrogen sulfide + 2 5'-deoxyadenosine + 2 L-methionine + 2 reduced [2Fe-2S]-[ferredoxin] [RHEA:16585]

Pathway: protein lipoylation via endogenous pathway (protein modification) in Cryobacterium arcticum.
